A KEGG organism pathway
Organism: Iamia sp. SCSIO 61187 (Prokaryotes > Bacteria > Actinomycetota > Iamia)
Genes are placed on KEGG's reference pathway by orthology. The organism may not use every step.

Reaction sequence 1
1. UMP <=> UDP. ATP + UMP <=> ADP + UDP (R00158, EC 2.7.4.22). Catalysed by uridylate kinase: HC251_09530.
2. UDP <=> UTP. ATP + UDP <=> ADP + UTP (R00156, EC 2.7.4.6). Catalysed by nucleoside-diphosphate kinase: ndk (HC251_08720).
3. UTP => CTP. ATP + UTP + Ammonia <=> ADP + Orthophosphate + CTP (R00571, EC 6.3.4.2). Catalysed by CTP synthase: HC251_10610. Alternatively: ATP + UTP + L-Glutamine + H2O <=> ADP + Orthophosphate + CTP + L-Glutamate (R00573, EC 6.3.4.2). Catalysed by CTP synthase: HC251_10610.
4. CTP <=> CDP. ATP + CDP <=> ADP + CTP (R00570, EC 2.7.4.6). Catalysed by nucleoside-diphosphate kinase: ndk.

Reaction sequence 2
1. L-Glutamine => Carbamoyl phosphate. 2 ATP + L-Glutamine + HCO3- + H2O <=> 2 ADP + Orthophosphate + L-Glutamate + Carbamoyl phosphate (R00575, EC 6.3.5.5). Catalysed by carbamoyl-phosphate synthase large subunit: carB (HC251_12020); carbamoyl-phosphate synthase small subunit: carA (HC251_12025).
2. Carbamoyl phosphate => N-Carbamoyl-L-aspartate. Carbamoyl phosphate + L-Aspartate <=> Orthophosphate + N-Carbamoyl-L-aspartate (R01397, EC 2.1.3.2). Catalysed by aspartate carbamoyltransferase catalytic subunit: HC251_03325.
3. N-Carbamoyl-L-aspartate <=> (S)-Dihydroorotate. (S)-Dihydroorotate + H2O <=> N-Carbamoyl-L-aspartate (R01993, EC 3.5.2.3). Catalysed by dihydroorotase: HC251_12055, HC251_12310, HC251_17490.
4. (S)-Dihydroorotate <=> Orotate. (S)-Dihydroorotate + Fumarate <=> Orotate + Succinate (R01867, EC 1.3.98.1). Catalysed by dihydroorotate dehydrogenase (fumarate): HC251_22430. Alternatively: (S)-Dihydroorotate + NAD+ <=> Orotate + H+ + NADH (R01869, EC 1.3.1.14). Catalysed by dihydroorotate dehydrogenase (NAD+) catalytic subunit: HC251_12015.
5. Orotate + 5-Phospho-alpha-D-ribose 1-diphosphate <=> Orotidine 5'-phosphate. Orotidine 5'-phosphate + Diphosphate <=> Orotate + 5-Phospho-alpha-D-ribose 1-diphosphate (R01870, EC 2.4.2.10). Catalysed by orotate phosphoribosyltransferase: pyrE (HC251_01450).
6. Orotidine 5'-phosphate => UMP. Orotidine 5'-phosphate <=> UMP + CO2 (R00965, EC 4.1.1.23). Catalysed by orotidine-5'-phosphate decarboxylase: pyrF (HC251_12010).

Reaction sequence 3 (genes listed for only part of it)
1. UDP => dUDP. dUDP + Thioredoxin disulfide + H2O <=> Thioredoxin + UDP (R02018, EC 1.17.4.1). Catalysed by ribonucleoside-diphosphate reductase alpha chain: HC251_09775.
2. dUDP <=> dUTP. ATP + dUDP <=> ADP + dUTP (R02331, EC 2.7.4.6). Catalysed by nucleoside-diphosphate kinase: ndk.
3. dUTP => dUMP. dUTP + H2O <=> dUMP + Diphosphate (R02100, EC 3.6.1.23). Catalysed by dUTP diphosphatase: dut (HC251_23115).
4. dUMP => dTMP. dUMP + 5,10-Methylenetetrahydrofolate <=> Dihydrofolate + dTMP (R02101, EC 2.1.1.45). Catalysed by thymidylate synthase: HC251_10670.
5. dTMP => dTDP. Reaction R02094. No gene is listed for this step.
6. dTDP <=> dTTP. ATP + dTDP <=> ADP + dTTP (R02093, EC 2.7.4.6). Catalysed by nucleoside-diphosphate kinase: ndk.

Reaction sequence 4 (genes listed for only part of it)
1. Uracil <=> 5,6-Dihydrouracil. Reaction R00978 or R00977. No gene is listed for this step.
2. 5,6-Dihydrouracil <=> 3-Ureidopropionate. 5,6-Dihydrouracil + H2O <=> 3-Ureidopropionate (R02269, EC 3.5.2.2). Catalysed by dihydropyrimidinase: hydA (HC251_06905).
3. 3-Ureidopropionate => beta-Alanine. 3-Ureidopropionate + H2O <=> beta-Alanine + CO2 + Ammonia (R00905, EC 3.5.1.6). Catalysed by beta-ureidopropionase: HC251_06900; beta-ureidopropionase / N-carbamoyl-L-amino-acid hydrolase: HC251_12260.
4. New starting compound: Thymine <=> (R)-5,6-Dihydrothymine. Reaction R01415 or R11026. No gene is listed for this step.
5. (R)-5,6-Dihydrothymine <=> (R)-3-Ureidoisobutyrate. (R)-5,6-Dihydrothymine + H2O <=> (R)-3-Ureidoisobutyrate (R03055, EC 3.5.2.2). Catalysed by dihydropyrimidinase: hydA.
6. (R)-3-Ureidoisobutyrate => (R)-3-Amino-2-methylpropanoate. (R)-3-Ureidoisobutyrate + H2O <=> (R)-3-Amino-2-methylpropanoate + CO2 + Ammonia (R04666, EC 3.5.1.6). Catalysed by beta-ureidopropionase: HC251_06900; beta-ureidopropionase / N-carbamoyl-L-amino-acid hydrolase: HC251_12260.

Reaction sequence 5
1. ADP => dADP. dADP + Thioredoxin disulfide + H2O <=> Thioredoxin + ADP (R02017, EC 1.17.4.1). Catalysed by ribonucleoside-diphosphate reductase alpha chain: HC251_09775.
2. dADP => dATP. ATP + dADP <=> ADP + dATP (R01137, EC 2.7.4.6). Catalysed by nucleoside-diphosphate kinase: ndk.
3. New starting compound: GDP => dGDP. dGDP + Thioredoxin disulfide + H2O <=> GDP + Thioredoxin (R02019, EC 1.17.4.1). Catalysed by ribonucleoside-diphosphate reductase alpha chain: HC251_09775.
4. dGDP => dGTP. ATP + dGDP <=> ADP + dGTP (R01857, EC 2.7.4.6). Catalysed by nucleoside-diphosphate kinase: ndk.
5. New starting compound: CDP => dCDP. dCDP + Thioredoxin disulfide + H2O <=> Thioredoxin + CDP (R02024, EC 1.17.4.1). Catalysed by ribonucleoside-diphosphate reductase alpha chain: HC251_09775.
6. dCDP <=> dCTP. ATP + dCDP <=> ADP + dCTP (R02326, EC 2.7.4.6). Catalysed by nucleoside-diphosphate kinase: ndk.
7. New starting compound: UDP => dUDP. Reaction R02018 (HC251_09775), as in step 1 of reaction sequence 3.
8. dUDP <=> dUTP. Reaction R02331 (ndk), as in step 2 of reaction sequence 3.

Further reactions
  Uracil => UMP. UMP + Diphosphate <=> Uracil + 5-Phospho-alpha-D-ribose 1-diphosphate (R00966, EC 2.4.2.9). Catalysed by uracil phosphoribosyltransferase: upp (HC251_15870); pyrimidine operon attenuation protein / uracil phosphoribosyltransferase: pyrR (HC251_12060).
  UMP => Uridine. UMP + H2O <=> Uridine + Orthophosphate (R00963, EC 3.1.3.5). Catalysed by 5'-nucleotidase: HC251_23295; 5'/3'-nucleotidase: HC251_02215, surE (HC251_08205).
  Uracil <=> Pseudouridine 5'-phosphate. Uracil + D-Ribose 5-phosphate <=> Pseudouridine 5'-phosphate + H2O (R01055, EC 4.2.1.70). Catalysed by pseudouridylate synthase: HC251_22010.
  Uridine <=> Uracil. Uridine + Orthophosphate <=> Uracil + alpha-D-Ribose 1-phosphate (R01876, EC 2.4.2.3). Catalysed by uridine phosphorylase: HC251_00350, HC251_24335.
  dUMP => Deoxyuridine. dUMP + H2O <=> Deoxyuridine + Orthophosphate (R02102, EC 3.1.3.5). Catalysed by 5'-nucleotidase: HC251_23295; 5'/3'-nucleotidase: HC251_02215, surE.
  Deoxyuridine => dUMP. ATP + Deoxyuridine <=> ADP + dUMP (R02099, EC 2.7.1.21). Catalysed by thymidine kinase: HC251_10785.
  Deoxyuridine <=> Uracil. Deoxyuridine + Orthophosphate <=> Uracil + 2-Deoxy-D-ribose 1-phosphate (R02484, EC 2.4.2.3). Catalysed by uridine phosphorylase: HC251_00350, HC251_24335.
  dTMP => Thymidine. dTMP + H2O <=> Thymidine + Orthophosphate (R01569, EC 3.1.3.5). Catalysed by 5'-nucleotidase: HC251_23295; 5'/3'-nucleotidase: HC251_02215, surE.
  Thymidine => dTMP. ATP + Thymidine <=> ADP + dTMP (R01567, EC 2.7.1.21). Catalysed by thymidine kinase: HC251_10785.
  dTTP => dTMP. dTTP + H2O <=> dTMP + Diphosphate (R11323, EC 3.6.1.-). Catalysed by nucleoside triphosphate pyrophosphatase: HC251_22725.
  UTP => UMP. UTP + H2O <=> UMP + Diphosphate (R00662, EC 3.6.1.-). Catalysed by nucleoside triphosphate pyrophosphatase: HC251_22725.
  CTP => CMP. CTP + H2O <=> CMP + Diphosphate (R00515, EC 3.6.1.-). Catalysed by nucleoside triphosphate pyrophosphatase: HC251_22725.
  CMP => Cytidine. CMP + H2O <=> Cytidine + Orthophosphate (R00511, EC 3.1.3.5). Catalysed by 5'-nucleotidase: HC251_23295; 5'/3'-nucleotidase: HC251_02215, surE.
  CMP <=> CDP. ATP + CMP <=> ADP + CDP (R00512, EC 2.7.4.25). Catalysed by CMP/dCMP kinase: HC251_10675, HC251_12000.
  dCMP => Deoxycytidine. dCMP + H2O <=> Deoxycytidine + Orthophosphate (R01664, EC 3.1.3.5). Catalysed by 5'-nucleotidase: HC251_23295; 5'/3'-nucleotidase: HC251_02215, surE.
  dCMP <=> dCDP. ATP + dCMP <=> ADP + dCDP (R01665, EC 2.7.4.25). Catalysed by CMP/dCMP kinase: HC251_10675, HC251_12000.
  2'-Deoxy-5-hydroxymethylcytidine-5'-diphosphate => 2'-Deoxy-5-hydroxymethylcytidine-5'-triphosphate. 2'-Deoxy-5-hydroxymethylcytidine-5'-diphosphate + ATP <=> 2'-Deoxy-5-hydroxymethylcytidine-5'-triphosphate + ADP (R00139, EC 2.7.4.6). Catalysed by nucleoside-diphosphate kinase: ndk.
  Deoxycytidine => Deoxyuridine. Deoxycytidine + H2O <=> Deoxyuridine + Ammonia (R02485, EC 3.5.4.5). Catalysed by cytidine deaminase: HC251_14790.
  dCTP => dUTP. dCTP + H2O <=> dUTP + Ammonia (R02325, EC 3.5.4.13). Catalysed by dCTP deaminase: HC251_01985.
  Cytidine => Uridine. Cytidine + H2O <=> Uridine + Ammonia (R01878, EC 3.5.4.5). Catalysed by cytidine deaminase: HC251_14790.
  3'-UMP => Uridine. 3'-UMP + H2O <=> Uridine + Orthophosphate (R01877, EC 3.1.3.6). Catalysed by 5'/3'-nucleotidase: HC251_02215, surE.
  3'-CMP => Cytidine. 3'-CMP + H2O <=> Cytidine + Orthophosphate (R02370, EC 3.1.3.6). Catalysed by 5'/3'-nucleotidase: HC251_02215, surE.

Name of this pathway: Pyrimidine metabolism - Iamia sp. SCSIO 61187
KEGG pathway iam00240
Class: Metabolism > Nucleotide metabolism

Modules complete in this genome
  Pyrimidine ribonucleotide biosynthesis, UMP => UDP/UTP,CDP/CTP (M00052)
